Organism: Holdemanella porci. Proteins placed by automatic annotation (unreviewed entries).

Sub-pathway: prephenate from chorismate
Step 1 of 1: chorismate mutase (EC 5.4.99.5); prephenate dehydratase (EC 4.2.1.51). Genes: FYJ55_04345 (A0A6N7VI68)
  chorismate = prephenate [RHEA:13897]
  prephenate + H(+) = 3-phenylpyruvate + CO2 + H2O [RHEA:21648]

Pathway: prephenate biosynthesis (metabolic intermediate biosynthesis) in Holdemanella porci.
